LPS core biosynthesis in Salinimonas sediminis

Class: Bacterial outer membrane biogenesis. Proteins placed by automatic annotation (unreviewed entries).

Member: lipid IVA 3-deoxy-D-manno-octulosonic acid transferase (EC 2.4.99.12). Genes: D0Y50_01430 (A0A346NHZ1)
  lipid IVA (E. coli) + CMP-3-deoxy-beta-D-manno-octulosonate = alpha-Kdo-(2->6)-lipid IVA (E. coli) + CMP + H(+) [RHEA:28066]
Member: 3-deoxy-D-manno-octulosonic acid kinase (EC 2.7.1.166). Genes: kdkA (D0Y50_19110, A0A346NRW9)
  an alpha-Kdo-(2->6)-lipid IVA + ATP = a 4-O-phospho-alpha-Kdo-(2->6)-lipid IVA + ADP + H(+) [RHEA:74271]
